Organism: Thermococcus siculi. Proteins placed by automatic annotation (unreviewed entries).

Sub-pathway: N(1)-(5-phospho-D-ribosyl)glycinamide from 5-phospho-alpha-D-ribose 1-diphosphate
Step 1 of 2: amidophosphoribosyltransferase (EC 2.4.2.14). Genes: purF (A3L11_03810, A0A2Z2MIY2)
  5-phospho-beta-D-ribosylamine + L-glutamate + diphosphate = 5-phospho-alpha-D-ribose 1-diphosphate + L-glutamine + H2O [RHEA:14905]
Step 2 of 2: phosphoribosylamine--glycine ligase (EC 6.3.4.13). Genes: purD (A3L11_03835, A0A2Z2MP16)
  5-phospho-beta-D-ribosylamine + glycine + ATP = N(1)-(5-phospho-beta-D-ribosyl)glycinamide + ADP + phosphate + H(+) [RHEA:17453]

Sub-pathway: N(2)-formyl-N(1)-(5-phospho-D-ribosyl)glycinamide from N(1)-(5-phospho-D-ribosyl)glycinamide (formate route)
Step 1 of 1: phosphoribosylglycinamide formyltransferase 2 (EC 6.3.1.21). Genes: purT (A3L11_03825, A0A2Z2ML85)
  N(1)-(5-phospho-beta-D-ribosyl)glycinamide + formate + ATP = N(2)-formyl-N(1)-(5-phospho-beta-D-ribosyl)glycinamide + ADP + phosphate + H(+) [RHEA:24829]

Sub-pathway: 5-amino-1-(5-phospho-D-ribosyl)imidazole from N(2)-formyl-N(1)-(5-phospho-D-ribosyl)glycinamide
Step 1 of 2: phosphoribosylformylglycinamidine synthase (EC 6.3.5.3). Genes: purS (A3L11_03845, A0A2Z2MJ30), purL (A3L11_03855, A0A2Z2MLW2)
  N(2)-formyl-N(1)-(5-phospho-beta-D-ribosyl)glycinamide + L-glutamine + ATP + H2O = 2-formamido-N(1)-(5-O-phospho-beta-D-ribosyl)acetamidine + L-glutamate + ADP + phosphate + H(+) [RHEA:17129]
Step 1 of 2: phosphoribosylformylglycinamidine synthase (EC 6.3.5.3); glutaminase (EC 3.5.1.2). Genes: purQ (A3L11_03850, A0A2Z2MWX7)
  N(2)-formyl-N(1)-(5-phospho-beta-D-ribosyl)glycinamide + L-glutamine + ATP + H2O = 2-formamido-N(1)-(5-O-phospho-beta-D-ribosyl)acetamidine + L-glutamate + ADP + phosphate + H(+) [RHEA:17129]
  L-glutamine + H2O = L-glutamate + NH4(+) [RHEA:15889]
Step 2 of 2: phosphoribosylformylglycinamidine cyclo-ligase (EC 6.3.3.1). Genes: purM (A3L11_03820, A0A2Z2MP39)
  2-formamido-N(1)-(5-O-phospho-beta-D-ribosyl)acetamidine + ATP = 5-amino-1-(5-phospho-beta-D-ribosyl)imidazole + ADP + phosphate + H(+) [RHEA:23032]

Sub-pathway: 5-amino-1-(5-phospho-D-ribosyl)imidazole-4-carboxylate from 5-amino-1-(5-phospho-D-ribosyl)imidazole (N5-CAIR route)
Step 2 of 2: 5-(carboxyamino)imidazole ribonucleotide mutase (EC 5.4.99.18). Genes: purE (A3L11_03830, A0A2Z2MRJ4)
  5-carboxyamino-1-(5-phospho-D-ribosyl)imidazole + H(+) = 5-amino-1-(5-phospho-D-ribosyl)imidazole-4-carboxylate [RHEA:13193]

Sub-pathway: 5-amino-1-(5-phospho-D-ribosyl)imidazole-4-carboxamide from 5-amino-1-(5-phospho-D-ribosyl)imidazole-4-carboxylate
Step 1 of 2: phosphoribosylaminoimidazolesuccinocarboxamide synthase (EC 6.3.2.6). Genes: purC (A3L11_03815, A0A2Z2MW46)
  5-amino-1-(5-phospho-D-ribosyl)imidazole-4-carboxylate + L-aspartate + ATP = (2S)-2-[5-amino-1-(5-phospho-beta-D-ribosyl)imidazole-4-carboxamido]succinate + ADP + phosphate + 2 H(+) [RHEA:22628]
Step 2 of 2: adenylosuccinate lyase (EC 4.3.2.2). Genes: A3L11_09550 (A0A2Z2MZM0)
  N(6)-(1,2-dicarboxyethyl)-AMP = fumarate + AMP [RHEA:16853]
  (2S)-2-[5-amino-1-(5-phospho-beta-D-ribosyl)imidazole-4-carboxamido]succinate = 5-amino-1-(5-phospho-beta-D-ribosyl)imidazole-4-carboxamide + fumarate [RHEA:23920]

Sub-pathway: 5-formamido-1-(5-phospho-D-ribosyl)imidazole-4-carboxamide from 5-amino-1-(5-phospho-D-ribosyl)imidazole-4-carboxamide (formate route)
Step 1 of 1: formate--phosphoribosylaminoimidazolecarboxamide ligase (EC 6.3.4.23). Genes: purP (A3L11_03860, A0A2Z2MIZ5)
  5-amino-1-(5-phospho-beta-D-ribosyl)imidazole-4-carboxamide + formate + ATP = 5-formamido-1-(5-phospho-D-ribosyl)imidazole-4-carboxamide + ADP + phosphate [RHEA:24836]

Pathway: IMP biosynthesis via de novo pathway (purine metabolism) in Thermococcus siculi.
